A KEGG organism pathway
Organism: Methanocella paludicola (Prokaryotes > Archaea > Methanobacteriota > Methanocella)
Derived from the reference map by orthology, which does not show that the pathway is active here.

Reaction sequence 1 (genes listed for only part of it)
1) D-Galactose => alpha-D-Galactose. Reaction R10619. No gene is listed for this step.
2) alpha-D-Galactose => alpha-D-Galactose 1-phosphate. Reaction R01092. No gene is listed for this step.
3) alpha-D-Galactose 1-phosphate + UDP-glucose <=> UDP-alpha-D-galactose + D-Glucose 1-phosphate. UDP-glucose + alpha-D-Galactose 1-phosphate <=> D-Glucose 1-phosphate + UDP-alpha-D-galactose (R00955, EC 2.7.7.12). Catalysed by UDPglucose--hexose-1-phosphate uridylyltransferase: MCP_0171.
4) UDP-alpha-D-galactose <=> UDP-glucose. UDP-glucose <=> UDP-alpha-D-galactose (R00291, EC 5.1.3.2). Catalysed by UDP-glucose 4-epimerase: MCP_0863, MCP_0773, MCP_1530.

Further reactions
* D-Tagatose 6-phosphate <=> D-Tagatose 1,6-bisphosphate. D-Tagatose 6-phosphate + ATP <=> D-Tagatose 1,6-bisphosphate + ADP (R03236, EC 2.7.1.11). Catalysed by 6-phosphofructokinase 1: pfkA-1 (MCP_1269), pfkA-2 (MCP_1312); ATP-dependent phosphofructokinase / diphosphate-dependent phosphofructokinase: pfp (MCP_0203).
* D-Tagatose 6-phosphate <=> D-Tagatose 1,6-bisphosphate. CTP + D-Tagatose 6-phosphate <=> CDP + D-Tagatose 1,6-bisphosphate (R03237, EC 2.7.1.11). Catalysed by 6-phosphofructokinase 1: pfkA-1, pfkA-2.
* D-Tagatose 6-phosphate <=> D-Tagatose 1,6-bisphosphate. UTP + D-Tagatose 6-phosphate <=> UDP + D-Tagatose 1,6-bisphosphate (R03238, EC 2.7.1.11). Catalysed by 6-phosphofructokinase 1: pfkA-1, pfkA-2.
* D-Tagatose 6-phosphate <=> D-Tagatose 1,6-bisphosphate. ITP + D-Tagatose 6-phosphate <=> IDP + D-Tagatose 1,6-bisphosphate (R03239, EC 2.7.1.11). Catalysed by 6-phosphofructokinase 1: pfkA-1, pfkA-2.
* D-Glucose 1-phosphate <=> alpha-D-Glucose 6-phosphate (R00959, EC 5.4.2.2). Catalysed by phosphomannomutase / phosphoglucomutase: MCP_2422.

The pathway described above: Galactose metabolism - Methanocella paludicola
KEGG pathway mpd00052
Class: Metabolism > Carbohydrate metabolism
